Organism: Candidatus Deianiraea vastatrix. Proteins placed by automatic annotation (unreviewed entries).

Sub-pathway: menaquinol from 1,4-dihydroxy-2-naphthoate
Step 2 of 2: demethylmenaquinone methyltransferase (EC 2.1.1.163); 2-methoxy-6-polyprenyl-1,4-benzoquinol methylase (EC 2.1.1.201). Genes: ubiE (Deia_00753, A0A5B8XE50)
  a 2-demethylmenaquinol + S-adenosyl-L-methionine = a menaquinol + S-adenosyl-L-homocysteine + H(+) [RHEA:42640]
  a 2-methoxy-6-(all-trans-polyprenyl)benzene-1,4-diol + S-adenosyl-L-methionine = a 5-methoxy-2-methyl-3-(all-trans-polyprenyl)benzene-1,4-diol + S-adenosyl-L-homocysteine + H(+) [RHEA:28286]

Pathway: menaquinone biosynthesis (quinol/quinone metabolism) in Candidatus Deianiraea vastatrix.
